Organism: Glycine max
Source: MapMan bin assignment (PLAZA 5.0)

Regulatory nucleoporin (1):
- LOC100791857 (protein CPR-5)

Cyclin-dependent kinase inhibitor (2):
LOC100804534, LOC100785771

MapMan bin: Multi-process regulation > Programmed Cell Death (PCD) system > CPR5-CKI signalling pathway
Identifier: 27.2.9
Parent bin: Multi-process regulation > Programmed Cell Death (PCD) system
Child terms with annotated genes: Multi-process regulation > Programmed Cell Death (PCD) system > CPR5-CKI signalling pathway > regulatory nucleoporin (CPR5) (1); Multi-process regulation > Programmed Cell Death (PCD) system > CPR5-CKI signalling pathway > cyclin-dependent kinase inhibitor (SIM) (2)
